TCA cycle in Runella limosa DSM 17973
Subsystem of EMBL GEMs Runella limosa DSM 17973, a genome-scale metabolic model of Runella limosa DSM 17973. It holds 3 reactions and 5 genes.
The model file names no subsystems; reactions are grouped by the subsystem or pathway that their identifiers have in BiGG, VMH, KEGG or MetaCyc, so a group may be only a fragment of its pathway.

reaction | equation | compartment | EC | gene rule | PMID
PC: Pyruvate carboxylase | ATP + Bicarbonate + Pyruvate -> ADP + H+ + Oxaloacetate + Phosphate | cytosol | 6.4.1.1 | WP_028523620.1 or WP_028523939.1 or (WP_028523620.1 and WP_028523939.1) | -
PDHcr: Pyruvate dehydrogenase (dihydrolipoamide dehydrogenase) reversible | NAD+ + Dihydrolipoamide -> H+ + NADH + Lipoamide | cytosol | 1.8.1.4 | WP_028524204.1 or WP_028524881.1 | -
AKGDa: Oxoglutarate dehydrogenase (lipoamide) | 2-Oxoglutarate + H+ + Lipoamide <-> CO2 + S Succinyldihydrolipoamide | cytosol | 1.2.4.2 | WP_028524200.1 | -